L-isoleucine biosynthesis in Sediminispirochaeta smaragdinae DSM 11293

Class: Amino-acid biosynthesis. Proteins placed by automatic annotation (unreviewed entries).

Sub-pathway: 2-oxobutanoate from pyruvate
Step 1 of 3: (R)-citramalate synthase (EC 2.3.3.21). Genes: Spirs_1608 (E1R5X0)
  pyruvate + acetyl-CoA + H2O = (3R)-citramalate + CoA + H(+) [RHEA:19045]

Sub-pathway: L-isoleucine from 2-oxobutanoate
Step 1 of 4: acetolactate synthase (EC 2.2.1.6). Genes: Spirs_1604 (E1R5W6), Spirs_1605 (E1R5W7), Spirs_2752 (E1R8U9), Spirs_2753 (E1R8V0)
  2 pyruvate + H(+) = (2S)-2-acetolactate + CO2 [RHEA:25249]
Step 2 of 4: ketol-acid reductoisomerase (NADP(+)) (EC 1.1.1.86); ketol-acid reductoisomerase [NAD(P)(+)] (EC 1.1.1.383). Genes: ilvC (Spirs_1606, E1R5W8)
  (2R)-2,3-dihydroxy-3-methylbutanoate + NADP(+) = (2S)-2-acetolactate + NADPH + H(+) [RHEA:22068]
  (2R,3R)-2,3-dihydroxy-3-methylpentanoate + NADP(+) = (S)-2-ethyl-2-hydroxy-3-oxobutanoate + NADPH + H(+) [RHEA:13493]
Step 3 of 4: dihydroxy-acid dehydratase (EC 4.2.1.9). Genes: ilvD (Spirs_1607, E1R5W9)
  (2R,3R)-2,3-dihydroxy-3-methylpentanoate = (S)-3-methyl-2-oxopentanoate + H2O [RHEA:27694]
  (2R)-2,3-dihydroxy-3-methylbutanoate = 3-methyl-2-oxobutanoate + H2O [RHEA:24809]
Step 4 of 4: branched-chain-amino-acid transaminase (EC 2.6.1.42). Genes: Spirs_3734 (E1R7W5)
  L-leucine + 2-oxoglutarate = 4-methyl-2-oxopentanoate + L-glutamate [RHEA:18321]
  L-isoleucine + 2-oxoglutarate = (S)-3-methyl-2-oxopentanoate + L-glutamate [RHEA:24801]
  L-valine + 2-oxoglutarate = 3-methyl-2-oxobutanoate + L-glutamate [RHEA:24813]

Not placed at a step:
Other members. Genes: Spirs_0830 (E1RC85)
